(S)-allantoin degradation in Thermocatellispora tengchongensis

Class: Nitrogen metabolism. Proteins placed by automatic annotation (unreviewed entries).

Sub-pathway: (S)-ureidoglycolate from allantoate (aminidohydrolase route)
Step 1 of 1: allantoicase (EC 3.5.3.4). Genes: alc (HNP84_001342, A0A840NXX1)
  allantoate + H2O = (S)-ureidoglycolate + urea [RHEA:11016]
